N-Glycan biosynthesis - Myotis daubentonii (Daubenton's bat)
KEGG pathway mdt00510
Organism: Myotis daubentonii (Daubenton's bat) (Eukaryotes > Animals > Mammals > Chiroptera)
The steps and any description are KEGG's general ones. This genome's genes are matched to them by orthology.
Class: Metabolism > Glycan biosynthesis and metabolism

N-glycan precursor biosynthesis (module M00055, complete in this genome)
(1) Dolichyl phosphate => N-Acetyl-D-glucosaminyldiphosphodolichol. UDP-N-acetyl-alpha-D-glucosamine + Dolichyl phosphate <=> UMP + N-Acetyl-D-glucosaminyldiphosphodolichol (R05969, EC 2.7.8.15). Catalysed by UDP-N-acetylglucosamine--dolichyl-phosphate N-acetylglucosaminephosphotransferase: DPAGT1 (132240467).
(2) N-Acetyl-D-glucosaminyldiphosphodolichol => N,N'-Chitobiosyldiphosphodolichol. UDP-N-acetyl-D-glucosamine + N-Acetyl-D-glucosaminyldiphosphodolichol <=> UDP + N,N'-Chitobiosyldiphosphodolichol (R05970, EC 2.4.1.141). Catalysed by beta-1,4-N-acetylglucosaminyltransferase: ALG13 (132224512); beta-1,4-N-acetylglucosaminyltransferase: ALG14 (132221032).
(3) N,N'-Chitobiosyldiphosphodolichol => (GlcNAc)2 (Man)1 (PP-Dol)1. GDP-D-mannose + N,N'-Chitobiosyldiphosphodolichol <=> GDP + G00003 (R05972, EC 2.4.1.142). Catalysed by beta-1,4-mannosyltransferase: ALG1 (132233053).
(4) (GlcNAc)2 (Man)1 (PP-Dol)1 => (GlcNAc)2 (Man)2 (PP-Dol)1. GDP-D-mannose + G00003 <=> GDP + G00004 (R05973, EC 2.4.1.132). Catalysed by alpha-1,3/alpha-1,6-mannosyltransferase: ALG2 (132212193).
(5) (GlcNAc)2 (Man)2 (PP-Dol)1 => (GlcNAc)2 (Man)3 (PP-Dol)1. GDP-D-mannose + G00004 <=> GDP + G00005 (R06238, EC 2.4.1.257). Catalysed by alpha-1,3/alpha-1,6-mannosyltransferase: ALG2.
(6) (GlcNAc)2 (Man)3 (PP-Dol)1 => (GlcNAc)2 (Man)4 (PP-Dol)1. G00005 + GDP-D-mannose <=> G10526 + GDP (R06127, EC 2.4.1.131). Catalysed by alpha-1,2-mannosyltransferase: ALG11 (132228327).
(7) (GlcNAc)2 (Man)4 (PP-Dol)1 => (GlcNAc)2 (Man)5 (PP-Dol)1. G10526 + GDP-D-mannose <=> G00006 + GDP (R06128, EC 2.4.1.131). Catalysed by alpha-1,2-mannosyltransferase: ALG11.
(8) (GlcNAc)2 (Man)5 (PP-Dol)1 => (GlcNAc)2 (Man)6 (PP-Dol)1. Dolichyl phosphate D-mannose + G00006 <=> Dolichyl phosphate + G10595 (R06258, EC 2.4.1.258). Catalysed by alpha-1,3-mannosyltransferase: ALG3 (132230166).
(9) (GlcNAc)2 (Man)6 (PP-Dol)1 => (GlcNAc)2 (Man)7 (PP-Dol)1. Dolichyl phosphate D-mannose + G10595 <=> Dolichyl phosphate + G10596 (R06259, EC 2.4.1.259). Catalysed by alpha-1,2-mannosyltransferase: ALG9 (132240539).
(10) (GlcNAc)2 (Man)7 (PP-Dol)1 => (GlcNAc)2 (Man)8 (PP-Dol)1. Dolichyl phosphate D-mannose + G10596 <=> Dolichyl phosphate + G10597 (R06260, EC 2.4.1.260). Catalysed by alpha-1,6-mannosyltransferase: ALG12 (132226856).
(11) (GlcNAc)2 (Man)8 (PP-Dol)1 => (GlcNAc)2 (Man)9 (PP-Dol)1. Dolichyl phosphate D-mannose + G10597 <=> Dolichyl phosphate + G00007 (R06261, EC 2.4.1.261). Catalysed by alpha-1,2-mannosyltransferase: ALG9.
(12) From the substrate of step 1: Dolichyl phosphate => Dolichyl beta-D-glucosyl phosphate. UDP-glucose + Dolichyl phosphate <=> UDP + Dolichyl beta-D-glucosyl phosphate (R01005, EC 2.4.1.117). Catalysed by dolichyl-phosphate beta-glucosyltransferase: ALG5 (132228256).
(13) Dolichyl beta-D-glucosyl phosphate + (GlcNAc)2 (Man)9 (PP-Dol)1 => (Glc)1 (GlcNAc)2 (Man)9 (PP-Dol)1. Dolichyl D-glucosyl phosphate + G00007 <=> Dolichyl phosphate + G10598 (R06262, EC 2.4.1.267). Catalysed by alpha-1,3-glucosyltransferase: ALG6 (132230991).
(14) (Glc)1 (GlcNAc)2 (Man)9 (PP-Dol)1 => (Glc)2 (GlcNAc)2 (Man)9 (PP-Dol)1. Dolichyl D-glucosyl phosphate + G10598 <=> Dolichyl phosphate + G10599 (R06263, EC 2.4.1.265). Catalysed by alpha-1,3-glucosyltransferase: ALG8 (132240754).
(15) (Glc)2 (GlcNAc)2 (Man)9 (PP-Dol)1 => (Glc)3 (GlcNAc)2 (Man)9 (PP-Dol)1. Dolichyl D-glucosyl phosphate + G10599 <=> Dolichyl phosphate + G00008 (R06264, EC 2.4.1.256). Catalysed by alpha-1,2-glucosyltransferase: ALG10 (132227444).

N-glycan biosynthesis, complex type (module M00075, complete in this genome)
(1) (GlcNAc)3 (Man)5 (Asn)1 => (GlcNAc)3 (Man)3 (Asn)1. G00013 + 2 H2O <=> G00014 + 2 alpha-D-Mannose (R05984, EC 3.2.1.114). Catalysed by alpha-mannosidase II: MAN2A2 (132222920), MAN2A1 (132233372).
(2) (GlcNAc)3 (Man)3 (Asn)1 => (GlcNAc)4 (Man)3 (Asn)1. UDP-N-acetyl-D-glucosamine + G00014 <=> UDP + G00015 (R05985, EC 2.4.1.143). Catalysed by alpha-1,6-mannosyl-glycoprotein beta-1,2-N-acetylglucosaminyltransferase: MGAT2 (132212967).
(3) (GlcNAc)4 (Man)3 (Asn)1 => (GlcNAc)5 (Man)3 (Asn)1. UDP-N-acetyl-D-glucosamine + G00015 <=> UDP + G00019 (R05986, EC 2.4.1.144). Catalysed by beta-1,4-mannosyl-glycoprotein beta-1,4-N-acetylglucosaminyltransferase: MGAT3 (132226938).
(4) From the product of step 2: (GlcNAc)4 (Man)3 (Asn)1 => (GlcNAc)5 (Man)3 (Asn)1. UDP-N-acetyl-D-glucosamine + G00015 <=> UDP + G00020 (R05987, EC 2.4.1.145). Catalysed by alpha-1,3-mannosylglycoprotein beta-1,4-N-acetylglucosaminyltransferase A/B: MGAT4A (132213029), MGAT4B (132234592), MGAT4D (132235510).
(5) (GlcNAc)5 (Man)3 (Asn)1 => (GlcNAc)6 (Man)3 (Asn)1. UDP-N-acetyl-D-glucosamine + G00020 <=> UDP + G00021 (R05991, EC 2.4.1.155). Catalysed by alpha-1,3(6)-mannosylglycoprotein beta-1,6-N-acetyl-glucosaminyltransferase: MGAT5 (132238688); mannosyl alpha-1,6-glycoprotein beta-1,6-N-acetyl-glucosaminyltransferase, isozyme B: MGAT5B (132219147).
(6) (GlcNAc)6 (Man)3 (Asn)1 => (GlcNAc)7 (Man)3 (Asn)1. UDP-N-acetyl-D-glucosamine + G00021 <=> UDP + G00022 (R05992, EC 2.4.1.201). Catalysed by alpha-1,3-mannosylglycoprotein beta-1,4-N-acetylglucosaminyltransferase C: 132222514, MGAT4C (132226207).
(7) From the product of step 2: (GlcNAc)4 (Man)3 (Asn)1 => Core fucose. GDP-L-fucose + G00015 <=> GDP + Core fucose (R05988, EC 2.4.1.68). Catalysed by glycoprotein 6-alpha-L-fucosyltransferase: FUT8 (132233137).
(8) Core fucose => (Gal)2 (GlcNAc)4 (LFuc)1 (Man)3 (Asn)1. 2 UDP-D-galactose + Core fucose <=> 2 UDP + G00017 (R05989, EC 2.4.1.38). Catalysed by beta-1,4-galactosyltransferase 1: B4GALT1 (132212063); beta-1,4-galactosyltransferase 2: B4GALT2 (132231186); beta-1,4-galactosyltransferase 3: 132216235, B4GALT3 (132221351).
(9) (Gal)2 (GlcNAc)4 (LFuc)1 (Man)3 (Asn)1 => DS 3. 2 CMP-N-acetylneuraminate + G00017 <=> 2 CMP + DS 3 (R05990, EC 2.4.3.1). Catalysed by beta-galactoside alpha-2,6-sialyltransferase (sialyltransferase 1): ST6GAL1 (132230212).

N-glycan precursor trimming (module M00073, complete in this genome)
(1) (Glc)3 (GlcNAc)2 (Man)9 (Asn)1 => (Glc)2 (GlcNAc)2 (Man)9 (Asn)1. H2O + G00009 <=> beta-D-Glucose + G00171 (R05979, EC 3.2.1.106). Catalysed by mannosyl-oligosaccharide glucosidase: MOGS (132213188).
(2) (Glc)2 (GlcNAc)2 (Man)9 (Asn)1 => (Glc)1 (GlcNAc)2 (Man)9 (Asn)1. H2O + G00171 <=> D-Glucose + G00010 (R05980, EC 3.2.1.207). Catalysed by mannosyl-oligosaccharide alpha-1,3-glucosidase: GANAB (132241525).
(3) (Glc)1 (GlcNAc)2 (Man)9 (Asn)1 => (GlcNAc)2 (Man)9 (Asn)1. H2O + G00010 <=> D-Glucose + G00011 (R05981, EC 3.2.1.207). Catalysed by mannosyl-oligosaccharide alpha-1,3-glucosidase: GANAB.
(4) (GlcNAc)2 (Man)9 (Asn)1 => (GlcNAc)2 (Man)8 (Asn)1. H2O + G00011 <=> D-Mannose + G10694 (R06722, EC 3.2.1.209). Catalysed by endoplasmic reticulum Man9GlcNAc2 1,2-alpha-mannosidase: MAN1B1 (132212608).
(5) (GlcNAc)2 (Man)8 (Asn)1 => (GlcNAc)2 (Man)5 (Asn)1. G10694 + 3 H2O <=> G00012 + 3 D-Mannose (R12479, EC 3.2.1.113). Catalysed by mannosyl-oligosaccharide alpha-1,2-mannosidase: MAN1A2 (132220313), MAN1C1 (132231505), MAN1A1 (132236840).

Further reactions
  (Glc)3 (GlcNAc)2 (Man)9 (PP-Dol)1 + Protein asparagine => Dolichyl diphosphate + (Glc)3 (GlcNAc)2 (Man)9 (Asn)1. Protein asparagine + G00008 <=> Dolichyl diphosphate + G00009 (R05976, EC 2.4.99.18). Catalysed by dolichyl-diphosphooligosaccharide---protein glycosyltransferase subunit 4: 132212329, OST4 (132213559); dolichyl-diphosphooligosaccharide---protein glycosyltransferase: STT3B (132215633), STT3A (132221589); dolichyl-diphosphooligosaccharide---protein glycosyltransferase subunit 1 (ribophorin I): RPN1 (132239844); dolichyl-diphosphooligosaccharide---protein glycosyltransferase subunit 2 (ribophorin II): RPN2 (132239599); dolichyl-diphosphooligosaccharide---protein glycosyltransferase subunit DAD1/OST2: DAD1 (132240193); dolichyl-diphosphooligosaccharide---protein glycosyltransferase subunit DDOST/WBP1: DDOST (132231577); dolichyl-diphosphooligosaccharide---protein glycosyltransferase subunit MAGT1/TUSC3: MAGT1 (132224820), TUSC3 (132228698); oligosaccharyltransferase complex subunit OSTC: OSTC (132214691); transmembrane protein 258: TMEM258 (132241559); dolichyl-diphosphooligosaccharide--protein glycosyltransferase subunit KCP2: KRTCAP2 (132221327).
  Dolichol => Dolichyl phosphate. CTP + Dolichol <=> CDP + Dolichyl phosphate (R01018, EC 2.7.1.108). Catalysed by dolichol kinase: DOLK (132212453), 132213748.
  GDP-mannose + Dolichyl phosphate => Dolichyl phosphate D-mannose. GDP-mannose + Dolichyl phosphate <=> GDP + Dolichyl phosphate D-mannose (R01009, EC 2.4.1.83). Catalysed by dolichol-phosphate mannosyltransferase: DPM1 (132239240); dolichol phosphate-mannose biosynthesis regulatory protein: DPM2 (132212423); dolichol-phosphate mannosyltransferase subunit 3: DPM3 (132220797).
  (GlcNAc)2 (Man)5 (Asn)1 => (GlcNAc)3 (Man)5 (Asn)1. UDP-N-acetyl-D-glucosamine + G00012 <=> UDP + G00013 (R05983, EC 2.4.1.101). Catalysed by alpha-1,3-mannosyl-glycoprotein beta-1,2-N-acetylglucosaminyltransferase: MGAT1 (132234586).
  Dolichyl diphosphate => Dolichyl phosphate. Dolichyl diphosphate + H2O <=> Dolichyl phosphate + Orthophosphate (R01004, EC 3.6.1.43). Catalysed by dolichyldiphosphatase: DOLPP1 (132212463).
  Polyprenol => Dolichol. Dolichol + NADP+ <=> Polyprenol + NADPH + H+ (R12299, EC 1.3.1.94). Catalysed by 3-oxo-5-alpha-steroid 4-dehydrogenase 3 / polyprenol reductase: SRD5A3 (132218962).
  Polyprenol => ditrans,polycis-Polyprenal. Polyprenol + NAD+ <=> ditrans,polycis-Polyprenal + NADH + H+ (R13402, EC 1.1.1.441). Catalysed by polyprenol dehydrogenase [NAD(P)H]: DHRSX (132224880).
  ditrans,polycis-Polyprenal => Dolichal. Dolichal + NADP+ <=> ditrans,polycis-Polyprenal + NADPH + H+ (R13444, EC 1.3.1.94). Catalysed by 3-oxo-5-alpha-steroid 4-dehydrogenase 3 / polyprenol reductase: SRD5A3.
  Dolichal => Dolichol. Dolichol + NADP+ <=> Dolichal + NADPH + H+ (R13403, EC 1.1.1.441). Catalysed by polyprenol dehydrogenase [NAD(P)H]: DHRSX.

Interactions and regulation (reference wiring, genes placed by orthology)
  MAN1B1 is linked to MAN1A2/MAN1C1/MAN1A1 (relation type not given).
  MAN1A2/MAN1C1/MAN1A1 is linked to MGAT1 (relation type not given).

Other genes on the map
  ST6GAL2 (132230633): (RefSeq) beta-galactoside alpha-2,6-sialyltransferase 2 [K00779; EC 2.4.3.1]

Modules complete in this genome
  N-glycan precursor biosynthesis (M00055)
  N-glycosylation by oligosaccharyltransferase (M00072)
  N-glycan precursor trimming (M00073)
  N-glycan biosynthesis, complex type (M00075)
